Glycolysis in Beggiatoa leptomitoformis D-402

Genome GCF_001305575.3 (Gammaproteobacteria); 12 of 18 orthologous groups present.

- Glk, Glucokinase (COG0837; EC 2.7.1.2): AL038_RS03120 (WP_062148894.1, 332 aa), AL038_RS03125 (WP_062148897.1, 1223 aa), AL038_RS08115 (WP_062151561.1, 322 aa)
  D-glucose + ATP = D-glucose 6-phosphate + ADP + H(+)
- Pgi, Glucose-6-phosphate isomerase (COG0166; EC 5.3.1.9): AL038_RS08920 (WP_062151960.1, 548 aa)
  alpha-D-glucose 6-phosphate = beta-D-fructose 6-phosphate
- PfkA, 6-phosphofructokinase, ATP- or PPi-dependent (COG0205; EC 2.7.1.11;EC 2.7.1.90): AL038_RS13795 (WP_062153739.1, 421 aa)
  beta-D-fructose 6-phosphate + ATP = beta-D-fructose 1,6-bisphosphate + ADP + H(+); beta-D-fructose 6-phosphate + diphosphate = beta-D-fructose 1,6-bisphosphate + phosphate + H(+)
- RbsK, 6-phosphofructokinase, ribokinase family (COG0524; EC 2.7.1.11): AL038_RS06135 (WP_062150473.1, 312 aa), AL038_RS06140 (WP_062150475.1, 312 aa)
  beta-D-fructose 6-phosphate + ATP = beta-D-fructose 1,6-bisphosphate + ADP + H(+)
- Fba, Fructose bisphosphate aldolase, class II (COG0191; EC 4.1.2.13): AL038_RS01480 (WP_062147962.1, 354 aa)
  beta-D-fructose 1,6-bisphosphate = D-glyceraldehyde 3-phosphate + dihydroxyacetone phosphate
- FbaB, Fructose bisphosphate aldolase, class IA (COG1830; EC 4.1.2.13): AL038_RS16215 (WP_062154592.1, 350 aa)
  beta-D-fructose 1,6-bisphosphate = D-glyceraldehyde 3-phosphate + dihydroxyacetone phosphate
- TpiA, Triosephosphate isomerase (COG0149; EC 5.3.1.1): AL038_RS02800 (WP_062148713.1, 253 aa)
  D-glyceraldehyde 3-phosphate = dihydroxyacetone phosphate
- GapA, Glyceraldehyde-3-phosphate dehydrogenase (COG0057; EC 1.2.1.12): AL038_RS02135 (WP_062148328.1, 337 aa)
  D-glyceraldehyde 3-phosphate + phosphate + NAD(+) = (2R)-3-phospho-glyceroyl phosphate + NADH + H(+)
- Pgk, 3-phosphoglycerate kinase (COG0126; EC 2.7.2.3): AL038_RS07995 (WP_062151495.1, 393 aa)
  (2R)-3-phosphoglycerate + ATP = (2R)-3-phospho-glyceroyl phosphate + ADP
- GpmA, Phosphoglycerate mutase, BPG-dependent (COG0588; EC 5.4.2.11): AL038_RS08305 (WP_062151652.1, 248 aa)
  (2R)-2-phosphoglycerate = (2R)-3-phosphoglycerate
- Eno, Enolase (COG0148; EC 4.2.1.11): AL038_RS04855 (WP_062149806.1, 427 aa)
  (2R)-2-phosphoglycerate = phosphoenolpyruvate + H2O
- PykF, Pyruvate kinase (COG0469; EC 2.7.1.40): AL038_RS01475 (WP_062147959.1, 482 aa)
  pyruvate + ATP = phosphoenolpyruvate + ADP + H(+)
Not found in this genome: Hxk (COG5026), OxdD (COG2140), Pfk2 (COG4809), Fba1 (COG3588), GpmI (COG0696), ApgM (COG3635)
